KBase model GCF_001281385.1: Glutathione metabolism
Organism: Candidatus Pseudothioglobus singularis PS1
3 reactions and 5 genes.
The model file names no subsystems; reactions are grouped by the subsystem or pathway that their identifiers have in BiGG, VMH, KEGG or MetaCyc, so a group may be only a fragment of its pathway.

reaction | equation | compartment | EC | gene rule | PMID
rxn00650_c0: L-cysteinylglycine dipeptidase | H2O + Cys-Gly ⇌ Glycine + L-Cysteine | cytosol | 3.4.11.1, 3.4.11.2, 3.4.11.23 | W908_RS02925 or W908_RS01685 or W908_RS03515 | -
rxn00351_c0: gamma-L-Glutamyl-L-cysteine:glycine ligase (ADP-forming) | ATP + Glycine + gamma-Glutamylcysteine → ADP + Phosphate + GSH + H+ | cytosol | 6.3.2.3 | W908_RS08360 | -
rxn00646_c0: L-Glutamate:L-cysteine gamma-ligase (ADP-forming) | ATP + L-Glutamate + L-Cysteine → ADP + Phosphate + H+ + gamma-Glutamylcysteine | cytosol | 6.3.2.2 | W908_RS07740 | -

Genes: W908_RS08360, W908_RS07740, W908_RS02925, W908_RS01685, W908_RS03515